# Carbon fixation pathways in prokaryotes - Sphingosinicella sp. BN140058
KEGG pathway sphs00720
Organism: Sphingosinicella sp. BN140058 (Prokaryotes > Bacteria > Alphaproteobacteria > Sphingosinicella)
Projected from a reference pathway through KEGG orthologs, so not all of it need apply to this organism.
Only part of this genome's gene assignments is listed here.
Class: Metabolism > Energy metabolism

Carbon fixation is an important pathway for autotrophs living in various environments. Plants and cyanobacteria fix CO2 as organic compounds using solar energy mainly by the reductive pentose phosphate cycle (also called Calvin cycle, Calvin-Benson cycle, or Calvin-Benson-Bassham cycle). There are, at least, five additional carbon fixation pathways known to exist in autotrophic bacteria and archaea, which differ in reducing compounds, energy source, and oxygen sensitivity of enzymes. (i) The reductive citric acid cycle (Arnon-Buchanan cycle) is found in microaerophiles and anaerobes, such as green sulfur bacteria. In one complete turn of this cycle, four molecules of CO2 are fixed by the enzymes that are sensitive to oxygen, resulting in the production of one molecule of oxaloacetate, which is itself an intermediate of the cycle. (ii) The reductive acetyl-CoA pathway (Wood-Ljungdahl pathway) is found in strictly anaerobic bacteria and archaea (Proteobacteria, Planctomycetes, Spirochaetes, and Euryarchaeota), some of which are methane-forming. A bifunctional enzyme, carbon monoxide dehydrogenase/acetyl-CoA synthase, catalyzes the reactions from CO2 to CO and from CO2 to a methyl group, and then to generate acetyl-CoA. (iii) The 3-hydroxypropionate bicycle is found in some green non-sulphur bacteria of the family Chloroflexaceae. In one complete turn of this bicycle, three molecules of bicarbonate are converted into one molecule of pyruvate. In addition, this bicycle provides the secondary benefit of useful intermediates for biosynthesis: acetyl-CoA, glyoxylate, and succinyl-CoA. (iv) The hydroxypropionate-hydroxybutyrate cycle is found in aerobic Crenarchaeota, Acidianus, Metallosphaera, and Sulfolobales. Some of the intermediates and the carboxylation reactions are the same as in the 3-hydroxypropionate bicycle. One complete turn of this cycle generates two molecules of acetyl-CoA, one of which is reutilized in the the cycle and the other is removed for cell material biosynthesis. (v) The dicarboxylate-hydroxybutyrate cycle was named after its intermediates: succinate (a kind of dicarboxylate) and hydroxybutyrate. This cycle has been found only in Ignicoccus hospitals, a strictly anaerobic hyperthermophilic archaea. Recent genome study suggests that this cycle may exist in Desulfurococcales (to which Ignicoccus belongs) and Thermoproteales (a taxon close to the origin of archaea). The first half of the cycle, from acetyl-CoA to succinate-CoA, corresponds to the reductive citric acid cycle and the latter half of the cycle, from succinate-CoA to two molecules of acetyl-CoA, corresponds to the hydroxypropionate-hydroxybutyrate cycle.

## Reductive citrate cycle (Arnon-Buchanan cycle) (module M00173, partly present)
Step 1: Acetyl-CoA => Pyruvate. 2 Reduced ferredoxin + Acetyl-CoA + CO2 + 2 H+ <=> 2 Oxidized ferredoxin + Pyruvate + CoA (R01196, EC 1.2.7.11). Catalysed by 2-oxoglutarate/2-oxoacid ferredoxin oxidoreductase subunit alpha: ETR14_23150; 2-oxoglutarate/2-oxoacid ferredoxin oxidoreductase subunit beta: ETR14_23155.
Step 2: Pyruvate => Phosphoenolpyruvate. ATP + Pyruvate + Orthophosphate <=> AMP + Phosphoenolpyruvate + Diphosphate (R00206, EC 2.7.9.1). Catalysed by pyruvate, orthophosphate dikinase: ETR14_25840.
Step 3: Phosphoenolpyruvate => Oxaloacetate. Orthophosphate + Oxaloacetate <=> H2O + Phosphoenolpyruvate + CO2 (R00345, EC 4.1.1.31). Catalysed by phosphoenolpyruvate carboxylase: ETR14_10225.
Step 4: Oxaloacetate => (S)-Malate. (S)-Malate + NAD+ <=> Oxaloacetate + NADH + H+ (R00342, EC 1.1.1.37). Catalysed by malate dehydrogenase: mdh (ETR14_14975).
Step 5: (S)-Malate <=> Fumarate. (S)-Malate <=> Fumarate + H2O (R01082, EC 4.2.1.2). Catalysed by fumarate hydratase, class II: fumC (ETR14_13050).
Step 6: Fumarate <=> Succinate. Quinone + Succinate <=> Hydroquinone + Fumarate (R02164, EC 1.3.5.1). Catalysed by succinate dehydrogenase flavoprotein subunit: ETR14_14890; succinate dehydrogenase iron-sulfur subunit: ETR14_14995; succinate dehydrogenase cytochrome b subunit: sdhC (ETR14_14880); succinate dehydrogenase membrane anchor subunit: sdhD (ETR14_14885).
Step 7: Succinate => Succinyl-CoA. ATP + Succinate + CoA <=> ADP + Orthophosphate + Succinyl-CoA (R00405, EC 6.2.1.5). Catalysed by succinyl-CoA synthetase alpha subunit: sucD (ETR14_14970); succinyl-CoA synthetase beta subunit: ETR14_10875.
Step 8: Succinyl-CoA => 2-Oxoglutarate. 2 Reduced ferredoxin + Succinyl-CoA + CO2 + 2 H+ <=> 2 Oxidized ferredoxin + 2-Oxoglutarate + CoA (R01197, EC 1.2.7.11, 1.2.7.3). Catalysed by 2-oxoglutarate/2-oxoacid ferredoxin oxidoreductase subunit alpha: ETR14_23150; 2-oxoglutarate/2-oxoacid ferredoxin oxidoreductase subunit beta: ETR14_23155.
Step 9: 2-Oxoglutarate => Isocitrate. Isocitrate + NADP+ <=> 2-Oxoglutarate + CO2 + NADPH + H+ (R00267, EC 1.1.1.42). Catalysed by isocitrate dehydrogenase: ETR14_24805.
Step 10: Isocitrate => cis-Aconitate. Isocitrate <=> cis-Aconitate + H2O (R01900, EC 4.2.1.3). Catalysed by aconitate hydratase A / 2-methylisocitrate dehydratase: acnA (ETR14_10320).
Step 11: cis-Aconitate => Citrate. Citrate <=> cis-Aconitate + H2O (R01325, EC 4.2.1.3). Catalysed by aconitate hydratase A / 2-methylisocitrate dehydratase: acnA.
Step 12: Citrate => (3S)-Citryl-CoA. Reaction R01322.
Step 13: (3S)-Citryl-CoA => Oxaloacetate + Acetyl-CoA. Reaction R00354.

## Further reactions
  Acetyl-CoA => Malonyl-CoA. ATP + Acetyl-CoA + HCO3- <=> ADP + Orthophosphate + Malonyl-CoA (R00742, EC 6.4.1.2). Catalysed by acetyl-CoA carboxylase, biotin carboxylase subunit: accC (ETR14_19960); acetyl-CoA carboxylase carboxyl transferase subunit alpha: ETR14_21775; acetyl-CoA carboxylase carboxyl transferase subunit beta: ETR14_21560; acetyl-CoA carboxylase biotin carboxyl carrier protein: accB (ETR14_19965).
  (S)-Methylmalonyl-CoA => (R)-Methylmalonyl-CoA. (R)-Methylmalonyl-CoA <=> (S)-Methylmalonyl-CoA (R02765, EC 5.1.99.1). Catalysed by methylmalonyl-CoA/ethylmalonyl-CoA epimerase: mce (ETR14_05870).
  (R)-Methylmalonyl-CoA <=> Succinyl-CoA (R00833, EC 5.4.99.2). Catalysed by methylmalonyl-CoA mutase: ETR14_05875.
  Acetoacetyl-CoA => Acetyl-CoA. 2 Acetyl-CoA <=> CoA + Acetoacetyl-CoA (R00238, EC 2.3.1.16, 2.3.1.9). Catalysed by acetyl-CoA C-acetyltransferase: ETR14_00495, ETR14_02570, ETR14_08685, ETR14_21435.
  10-Formyltetrahydrofolate => 5,10-Methenyltetrahydrofolate. 5,10-Methenyltetrahydrofolate + H2O <=> 10-Formyltetrahydrofolate + H+ (R01655, EC 3.5.4.9). Catalysed by methylenetetrahydrofolate dehydrogenase (NADP+) / methenyltetrahydrofolate cyclohydrolase: folD (ETR14_12390).
  5,10-Methenyltetrahydrofolate => 5,10-Methylenetetrahydrofolate. 5,10-Methylenetetrahydrofolate + NADP+ <=> 5,10-Methenyltetrahydrofolate + NADPH (R01220, EC 1.5.1.5). Catalysed by methylenetetrahydrofolate dehydrogenase (NADP+) / methenyltetrahydrofolate cyclohydrolase: folD.
  5,10-Methylenetetrahydrofolate => 5-Methyltetrahydrofolate. 5-Methyltetrahydrofolate + NAD+ <=> 5,10-Methylenetetrahydrofolate + NADH + H+ (R07168, EC 1.5.1.54). Catalysed by methylenetetrahydrofolate reductase (NADH): ETR14_14905.
  Acetate => Acetyl-CoA. ATP + Acetate + CoA <=> AMP + Diphosphate + Acetyl-CoA (R00235, EC 6.2.1.1). Catalysed by acetyl-CoA synthetase: acs (ETR14_21365).
